Pathway: Naphthalene degradation - Thiohalocapsa sp. PB-PSB1
KEGG pathway thip00626
Organism: Thiohalocapsa sp. PB-PSB1 (Prokaryotes > Bacteria > other Gammaproteobacteria > Thiohalocapsa)
The steps and any description are KEGG's general ones. This genome's genes are matched to them by orthology.
Class: Metabolism > Xenobiotics biodegradation and metabolism

Reactions
1-Hydroxymethylnaphthalene => 1-Naphthaldehyde. 1-Hydroxymethylnaphthalene + NAD+ <=> 1-Naphthaldehyde + NADH + H+ (R06917, EC 1.1.1.1). Catalysed by S-(hydroxymethyl)glutathione dehydrogenase / alcohol dehydrogenase: N838_07950.
(2-Naphthyl)methanol => 2-Naphthaldehyde. (2-Naphthyl)methanol + NAD+ <=> 2-Naphthaldehyde + NADH + H+ (R06927, EC 1.1.1.1). Catalysed by S-(hydroxymethyl)glutathione dehydrogenase / alcohol dehydrogenase: N838_07950.
